AMP biosynthesis via de novo pathway in Trichoderma parareesei

Class: Purine metabolism. Proteins placed by automatic annotation (unreviewed entries).

Sub-pathway: AMP from IMP
Step 1 of 2: adenylosuccinate synthase (EC 6.3.4.4). Genes: A9Z42_0029840 (A0A2H2YZM0)
  IMP + L-aspartate + GTP = N(6)-(1,2-dicarboxyethyl)-AMP + GDP + phosphate + 2 H(+) [RHEA:15753]
Step 2 of 2: adenylosuccinate lyase (EC 4.3.2.2). Genes: A9Z42_0092310 (A0A2H2ZNH7)
  (2S)-2-[5-amino-1-(5-phospho-beta-D-ribosyl)imidazole-4-carboxamido]succinate = 5-amino-1-(5-phospho-beta-D-ribosyl)imidazole-4-carboxamide + fumarate [RHEA:23920]
  N(6)-(1,2-dicarboxyethyl)-AMP = fumarate + AMP [RHEA:16853]
